One subsystem of AGORA2 Anaerostipes caccae ERR2221104, a genome-scale metabolic model of Anaerostipes caccae ERR2221104, version 2.01: 10 reactions and 10 genes.

1. lacaldehyde reductase (S-propane-1,2-diol forming), EC 1.1.1.77
   H+ + (S)-lactaldehyde + NADH <=> (S)-propane-1,2-diol + NAD+  (cytosol)
   Genes: ERR2221104.contigs.RAST.CDS.3305

2. Phosphoglycolate Phosphatase, EC 3.1.3.18
   2-phosphonatoglycolate(3-) + H2O => glycolate + phosphate  (cytosol)
   Genes: ERR2221104.contigs.RAST.CDS.399 or ERR2221104.contigs.RAST.CDS.1607 or ERR2221104.contigs.RAST.CDS.236

3. Glycolate oxidase, EC 1.1.3.15
   glycolate + O2 => glyoxylate + Hydrogen peroxide  (cytosol)
   Genes: unknown gene and (ERR2221104.contigs.RAST.CDS.2207 or ERR2221104.contigs.RAST.CDS.2420)

4. Glyoxylate Oxidase
   glyoxylate + H2O + NAD+ => 2 H+ + NADH + oxalate(2-)  (cytosol)
   Genes: ERR2221104.contigs.RAST.CDS.2295

5. Glycolate oxidase, EC 1.1.3.15
   glycolate + Ubiquinone-8 => glyoxylate + Ubiquinol-8  (cytosol)
   Genes: unknown gene and (ERR2221104.contigs.RAST.CDS.2420 or ERR2221104.contigs.RAST.CDS.2207) and unknown gene

6. Glycolate oxidase, EC 1.1.3.15
   glycolate + Menaquinone 8 => glyoxylate + Menaquinol 8  (cytosol)
   Genes: unknown gene and (ERR2221104.contigs.RAST.CDS.2420 or ERR2221104.contigs.RAST.CDS.2207) and unknown gene

7. Glycolate oxidase, EC 1.1.3.15
   2-Demethylmenaquinone 8 + glycolate => 2-Demethylmenaquinol 8 + glyoxylate  (cytosol)
   Genes: unknown genes and (ERR2221104.contigs.RAST.CDS.2420 or ERR2221104.contigs.RAST.CDS.2207)

8. L(+)-tartrate dehydratase, EC 4.2.1.32
   L-tartrate => H2O + Oxaloacetate  (cytosol)
   Genes: ERR2221104.contigs.RAST.CDS.1657 or ERR2221104.contigs.RAST.CDS.1658

9. tartronate semialdehyde reductase irreversible
   2-Hydroxy-3-oxopropanoate + H+ + NADH => D-glycerate + NAD+  (cytosol)
   Genes: ERR2221104.contigs.RAST.CDS.3373

10. tartronate semialdehyde reductase, NADP, EC 1.1.1.60
   2-Hydroxy-3-oxopropanoate + H+ + NADPH <=> D-glycerate + NADP+  (cytosol)
   Genes: ERR2221104.contigs.RAST.CDS.3373

Genes: ERR2221104.contigs.RAST.CDS.2295, ERR2221104.contigs.RAST.CDS.2207, ERR2221104.contigs.RAST.CDS.2420, ERR2221104.contigs.RAST.CDS.3305, ERR2221104.contigs.RAST.CDS.399, ERR2221104.contigs.RAST.CDS.1607, ERR2221104.contigs.RAST.CDS.236, ERR2221104.contigs.RAST.CDS.1657, ERR2221104.contigs.RAST.CDS.1658, ERR2221104.contigs.RAST.CDS.3373

Subsystem: Glyoxylate and dicarboxylate metabolism